L-leucine biosynthesis in Sphingobacterium haloxyli

Class: Amino-acid biosynthesis. Proteins placed by automatic annotation (unreviewed entries).

Sub-pathway: L-leucine from 3-methyl-2-oxobutanoate
Step 2 of 4: 3-isopropylmalate dehydratase (EC 4.2.1.33). Genes: leuC (C5745_01495, A0A2S9J946), leuD (C5745_01500, A0A2S9J956)
  (2R,3S)-3-isopropylmalate = (2S)-2-isopropylmalate [RHEA:32287]
Step 3 of 4: 3-isopropylmalate dehydrogenase (EC 1.1.1.85). Genes: leuB (C5745_01510, A0A2S9J962)
  (2R,3S)-3-isopropylmalate + NAD(+) = 4-methyl-2-oxopentanoate + CO2 + NADH [RHEA:32271]
Step 4 of 4: branched-chain-amino-acid transaminase (EC 2.6.1.42). Genes: ilvE (C5745_01465, A0A2S9J9B6)
  L-leucine + 2-oxoglutarate = 4-methyl-2-oxopentanoate + L-glutamate [RHEA:18321]
  L-isoleucine + 2-oxoglutarate = (S)-3-methyl-2-oxopentanoate + L-glutamate [RHEA:24801]
  L-valine + 2-oxoglutarate = 3-methyl-2-oxobutanoate + L-glutamate [RHEA:24813]
Step 4 of 4: branched-chain-amino-acid transaminase (EC 2.6.1.42). Genes: C5745_10710 (A0A2S9J3G8)
  L-valine + 2-oxoglutarate = 3-methyl-2-oxobutanoate + L-glutamate [RHEA:24813]
  L-leucine + 2-oxoglutarate = 4-methyl-2-oxopentanoate + L-glutamate [RHEA:18321]
  L-isoleucine + 2-oxoglutarate = (S)-3-methyl-2-oxopentanoate + L-glutamate [RHEA:24801]
